A KEGG organism pathway
Organism: Tsukamurella pulmonis (Prokaryotes > Bacteria > Actinomycetota > Tsukamurella)
The steps and any description are KEGG's general ones. This genome's genes are matched to them by orthology.

Reactions
1,3,4,6-Tetrachloro-1,4-cyclohexadiene => 2,4,5-Trichloro-2,5-cyclohexadiene-1-ol. 1,3,4,6-Tetrachloro-1,4-cyclohexadiene + H2O <=> 2,4,5-Trichloro-2,5-cyclohexadiene-1-ol + Hydrochloric acid (R05369, EC 3.8.1.5). Catalysed by haloalkane dehalogenase: dhmA2 (TPB0596_20940).
2,4,5-Trichloro-2,5-cyclohexadiene-1-ol => 2,5-Dichloro-2,5-cyclohexadiene-1,4-diol. 2,4,5-Trichloro-2,5-cyclohexadiene-1-ol + H2O <=> 2,5-Dichloro-2,5-cyclohexadiene-1,4-diol + Hydrochloric acid (R05370, EC 3.8.1.5). Catalysed by haloalkane dehalogenase: dhmA2.
beta-1,2,3,4,5,6-Hexachlorocyclohexane => beta-2,3,4,5,6-Pentachlorocyclohexanol. beta-1,2,3,4,5,6-Hexachlorocyclohexane + H2O <=> beta-2,3,4,5,6-Pentachlorocyclohexanol + Hydrochloric acid (R07669, EC 3.8.1.5). Catalysed by haloalkane dehalogenase: dhmA2.
beta-2,3,4,5,6-Pentachlorocyclohexanol => beta-2,3,5,6-Tetrachloro-1,4-cyclohexanediol. beta-2,3,4,5,6-Pentachlorocyclohexanol + H2O <=> beta-2,3,5,6-Tetrachloro-1,4-cyclohexanediol + Hydrochloric acid (R07670, EC 3.8.1.5). Catalysed by haloalkane dehalogenase: dhmA2.

Compounds on the reference map, across all species
CO2; Succinate; Catechol; Phenol; Glycolate; Hydroquinone; 2-Hydroxymuconate semialdehyde; Benzene; 4-Chlorophenol; 2-Maleylacetate; 4-Chlorocatechol; Pentachlorophenol; 2,4-Dichlorophenol; Benzene-1,2,4-triol; 3,5-Dichlorocatechol; Tetrachlorohydroquinone; 2-Chloro-cis,cis-muconate; 3-Chloro-cis,cis-muconate; 2,4-Dichlorophenoxyacetate; 2,4-Dichloro-cis,cis-muconate; cis-1,2-Dihydrobenzene-1,2-diol; cis-4-Carboxymethylenebut-2-en-4-olide; 2-Chloro-2,5-dihydro-5-oxofuran-2-acetate; cis-2-Chloro-4-carboxymethylenebut-2-en-1,4-olide; trans-2-Chloro-4-carboxymethylenebut-2-en-1,4-olide; 3-Chlorocatechol; 6-Chlorobenzene-1,2,4-triol; 2-Chloromaleylacetate; 1,2,4-Trichlorobenzene; gamma-Pentachlorocyclohexene; 1,3,4,6-Tetrachloro-1,4-cyclohexadiene; 2,4,5-Trichloro-2,5-cyclohexadiene-1-ol; 2,5-Dichloro-2,5-cyclohexadiene-1,4-diol; 2,5-Dichlorohydroquinone; Chlorohydroquinone; 2,5-Dichlorophenol; cis,cis-4-Hydroxymuconic semialdehyde; Chloroacetic acid; beta-1,2,3,4,5,6-Hexachlorocyclohexane; delta-3,4,5,6-Tetrachlorocyclohexene; Chlorobenzene; Lindane; 4-Chlorophenoxyacetate; 5-Chloro-2-hydroxymuconic semialdehyde; Protoanemonin; cis-Acetylacrylate; 1,4-Dichlorobenzene; 3,6-Dichloro-cis-1,2-dihydroxycyclohexa-3,5-diene; 3,6-Dichlorocatechol; 2,5-Dichloro-cis,cis-muconate; 2,6-Dichlorophenol; 2,6-Dichlorohydroquinone; 2,4,6-Trichlorophenol; 2,3,6-Trichlorohydroquinone; 2,4,5-Trichlorophenoxyacetic acid; 2,4,5-Trichlorophenol; 5-Chloro-1,2,4-trihydroxybenzene; 2-Hydroxy-1,4-benzoquinone; 5,6-Dichloro-1,3-cyclohexadiene; 3,4,6-Trichlorocatechol; 3,4,6-Trichloro-cis-1,2-dihydroxycyclohexa-3,5-diene; 2,3,5-Trichloro-cis,cis-muconate; 2,5-Dichloro-carboxymethylenebut-2-en-4-olide; 2,5-Dichloro-4-oxohex-2-enedioate; 2-Chloro-3-oxoadipate; 3-Chloro-cis-1,2-dihydroxycyclohexa-3,5-diene; trans-4-Carboxymethylenebut-2-en-4-olide; 2,4-Dichloroaniline; 4-Chloroaniline; beta-2,3,4,5,6-Pentachlorocyclohexanol; beta-2,3,5,6-Tetrachloro-1,4-cyclohexanediol; 3-Chloro-2-hydroxymuconic semialdehyde; 1,2,3,4-Tetrachlorobenzene; cis-Chlorobenzene dihydrodiol; Tetrachlorocatechol; Tetrachloro-cis,cis-muconate; 2,3,5-Trichlorodienelactone; 2,3,5-Trichloromaleylacetate; 2,4-Dichloro-3-oxoadipate; Chloranil; 2,6-Dichloro-p-benzoquinone; 2,5-Dichloro-p-benzoquinone; 5-Chloro-2-hydroxy-p-benzoquinone

The pathway described above: Chlorocyclohexane and chlorobenzene degradation - Tsukamurella pulmonis
KEGG pathway tpul00361
Class: Metabolism > Xenobiotics biodegradation and metabolism

Related pathways
Citrate cycle (TCA cycle); Benzoate degradation; Glyoxylate and dicarboxylate metabolism
